A KEGG organism pathway
Organism: Paraconexibacter antarcticus (Prokaryotes > Bacteria > Actinomycetota > Paraconexibacter)
Derived from the reference map by orthology, which does not show that the pathway is active here.

Reactions
- 5-Oxopentanoate <=> Glutarate. 5-Oxopentanoate + NAD+ + H2O <=> Glutarate + NADH + H+ (R02401, EC 1.2.1.20). Catalysed by succinate-semialdehyde dehydrogenase / glutarate-semialdehyde dehydrogenase: NBH00_24470.
- Crotonoyl-CoA => (S)-3-Hydroxybutanoyl-CoA. (S)-3-Hydroxybutanoyl-CoA <=> Crotonoyl-CoA + H2O (R03026, EC 4.2.1.17). Catalysed by enoyl-CoA hydratase: NBH00_01270, NBH00_08380, NBH00_03305; 3-hydroxyacyl-CoA dehydrogenase / enoyl-CoA hydratase / 3-hydroxybutyryl-CoA epimerase: NBH00_04375.
- (S)-3-Hydroxybutanoyl-CoA <=> Acetoacetyl-CoA. (S)-3-Hydroxybutanoyl-CoA + NAD+ <=> Acetoacetyl-CoA + NADH + H+ (R01975, EC 1.1.1.35). Catalysed by 3-hydroxyacyl-CoA dehydrogenase / enoyl-CoA hydratase / 3-hydroxybutyryl-CoA epimerase: NBH00_04375.
- Acetoacetyl-CoA => Acetyl-CoA. 2 Acetyl-CoA <=> CoA + Acetoacetyl-CoA (R00238, EC 2.3.1.9). Catalysed by acetyl-CoA C-acetyltransferase: NBH00_16665, NBH00_18280, NBH00_19945, NBH00_20310, NBH00_04370, NBH00_04635, bktB (NBH00_05470), NBH00_08545, NBH00_09410, NBH00_09835, NBH00_12570.
- Enzyme N6-(dihydrolipoyl)lysine => Enzyme N6-(lipoyl)lysine. Enzyme N6-(dihydrolipoyl)lysine + NAD+ <=> Enzyme N6-(lipoyl)lysine + NADH + H+ (R07618, EC 1.8.1.4). Catalysed by dihydrolipoyl dehydrogenase: lpdA (NBH00_00910), lpdA (NBH00_04555).
- 4-Trimethylammoniobutanal => 4-Trimethylammoniobutanoate. 4-Trimethylammoniobutanal + NAD+ + H2O <=> 4-Trimethylammoniobutanoate + NADH + H+ (R03283, EC 1.2.1.3). Catalysed by aldehyde dehydrogenase (NAD+): NBH00_20645.

The pathway described above: Lysine degradation - Paraconexibacter antarcticus
KEGG pathway parn00310
Class: Metabolism > Amino acid metabolism
